Biosynthesis of unsaturated fatty acids in Rhodotorula toruloides
Subsystem of IMPORTMODELS (hanpo-GEM), a genome-scale metabolic model of Rhodotorula toruloides. It holds 69 reactions and 10 genes.

- 3-oxooctadecanoyl-CoA + CoA → acetyl-CoA + palmitoyl-CoA in the peroxisome. acetyl-CoA C-acyltransferase (palmitoyl-CoA) (EC 2.3.1.16), encoded by RHTO_00300 or RHTO_02848 or RHTO_07118. Included by getModelFromHomology
- oxygen + palmitoyl-CoA → hexadec-2-enoyl-CoA + hydrogen peroxide in the peroxisome. acyl-CoA oxidase (hexadecanoyl-CoA) (EC 1.3.3.6), encoded by RHTO_03890. Included by getModelFromHomology
- 3-oxohexacosanoyl-CoA + CoA → acetyl-CoA + tetracosanoyl-CoA in the peroxisome. acetyl-CoA C-acyltransferase (tetracosanoyl-CoA) (EC 2.3.1.16), encoded by RHTO_00300 or RHTO_02848 or RHTO_07118. Included by getModelFromHomology
- oxygen + tetracosanoyl-CoA → hydrogen peroxide + trans-tetracos-2-enoyl-CoA in the peroxisome. acyl-CoA oxidase (tetracosanoyl-CoA) (EC 1.3.3.6), encoded by RHTO_03890. Included by getModelFromHomology
- 3-oxopalmitoyl-CoA + CoA → acetyl-CoA + myristoyl-CoA in the peroxisome. acetyl-CoA C-acyltransferase (myristoyl-CoA) (EC 2.3.1.16), encoded by RHTO_00300 or RHTO_02848 or RHTO_07118. Included by getModelFromHomology
- myristoyl-CoA + oxygen → hydrogen peroxide + trans-tetradec-2-enoyl-CoA in the peroxisome. acyl-CoA oxidase (tetradecanoyl-CoA) (EC 1.3.3.6), encoded by RHTO_03890. Included by getModelFromHomology
- 3-oxotetradecanoyl-CoA + CoA → acetyl-CoA + lauroyl-CoA in the peroxisome. acetyl-CoA C-acyltransferase (lauroyl-CoA) (EC 2.3.1.16), encoded by RHTO_00300 or RHTO_02848 or RHTO_07118. Included by getModelFromHomology
- lauroyl-CoA + oxygen → hydrogen peroxide + trans-dodec-2-enoyl-CoA in the peroxisome. acyl-CoA oxidase (dodecanoyl-CoA) (EC 1.3.3.6), encoded by RHTO_03890. Included by getModelFromHomology
- 3-oxodecanoyl-CoA + CoA → acetyl-CoA + octanoyl-CoA in the peroxisome. acetyl-CoA C-acyltransferase (octanoyl-CoA) (EC 2.3.1.16), encoded by RHTO_00300 or RHTO_02848 or RHTO_07118. Included by getModelFromHomology
- octanoyl-CoA + oxygen → hydrogen peroxide + trans-oct-2-enoyl-CoA in the peroxisome. acyl-CoA oxidase (octanoyl-CoA) (EC 1.3.3.6), encoded by RHTO_03890. Included by getModelFromHomology
- 3-oxolauroyl-CoA + CoA → acetyl-CoA + decanoyl-CoA in the peroxisome. acetyl-CoA C-acyltransferase (decanoyl-CoA) (EC 2.3.1.16), encoded by RHTO_00300 or RHTO_02848 or RHTO_07118. Included by getModelFromHomology
- decanoyl-CoA + oxygen → hydrogen peroxide + trans-dec-2-enoyl-CoA in the peroxisome. acyl-CoA oxidase (decanoyl-CoA) (EC 1.3.3.6), encoded by RHTO_03890. Included by getModelFromHomology
- decanoyl-CoA + H2O → CoA + decanoate + H+ in the peroxisome. peroxisomal acyl-CoA thioesterase (EC 3.1.2.2), encoded by RHTO_01116. Identified from homology, manual curation
- hexacosanoyl-CoA + oxygen → hydrogen peroxide + trans-hexacos-2-enoyl-CoA in the peroxisome. acyl-CoA oxidase (hexacosanoyl-CoA) (EC 1.3.3.6), encoded by RHTO_03890. Included by getModelFromHomology
- lauroyl-CoA + malonyl-CoA + H+ → CO2 + CoA + 3-oxotetradecanoyl-CoA in the endoplasmic reticulum membrane. elongase I (3-oxotetradecanoyl-CoA) (EC 2.3.1.199), encoded by RHTO_02657. Included by getModelFromHomology
- H+ + 3-oxotetradecanoyl-CoA + NADPH → NADP(+) + (S)-3-hydroxytetradecanoyl-CoA in the endoplasmic reticulum membrane. B-ketoacyl-CoA reductase ((S)-3-hydroxytetradecanoyl-CoA) (EC 1.1.1.330), encoded by RHTO_05562. Included by getModelFromHomology
- (S)-3-hydroxytetradecanoyl-CoA ⇌ H2O + trans-tetradec-2-enoyl-CoA in the endoplasmic reticulum membrane. B-hydroxyacyl-CoA dehydratase (trans-tetradec-2-enoyl-CoA) (EC 4.2.1.134), encoded by RHTO_03657. Included by getModelFromHomology
- H+ + NADPH + trans-tetradec-2-enoyl-CoA → myristoyl-CoA + NADP(+) in the endoplasmic reticulum membrane. trans-2-enoyl-CoA reductase (n-C14:0CoA) (EC 1.3.1.93), encoded by RHTO_05958. Included by getModelFromHomology
- malonyl-CoA + H+ + myristoyl-CoA → CO2 + CoA + 3-oxopalmitoyl-CoA in the endoplasmic reticulum membrane. elongase I (3-oxopalmitoyl-CoA) (EC 2.3.1.199), encoded by RHTO_02657. Included by getModelFromHomology
- H+ + 3-oxopalmitoyl-CoA + NADPH → NADP(+) + (S)-3-hydroxypalmitoyl-CoA in the endoplasmic reticulum membrane. B-ketoacyl-CoA reductase ((S)-3-hydroxypalmitoyl-CoA) (EC 1.1.1.330), encoded by RHTO_05562. Included by getModelFromHomology
- (S)-3-hydroxypalmitoyl-CoA ⇌ H2O + trans-hexadec-2-enoyl-CoA in the endoplasmic reticulum membrane. B-hydroxyacyl-CoA dehydratase (trans-hexadec-2-enoyl-CoA) (EC 4.2.1.134), encoded by RHTO_03657. Included by getModelFromHomology
- H+ + NADPH + trans-hexadec-2-enoyl-CoA → palmitoyl-CoA + NADP(+) in the endoplasmic reticulum membrane. trans-2-enoyl-CoA reductase (n-C16:0CoA) (EC 1.3.1.93), encoded by RHTO_05958. Included by getModelFromHomology
- malonyl-CoA + H+ + palmitoyl-CoA → CO2 + CoA + 3-oxooctadecanoyl-CoA in the endoplasmic reticulum membrane. elongase II (3-oxooctadecanoyl-CoA) (EC 2.3.1.199), encoded by RHTO_02657. Included by getModelFromHomology
- H+ + 3-oxooctadecanoyl-CoA + NADPH → NADP(+) + 3-hydroxyoctadecanoyl-CoA in the endoplasmic reticulum membrane. B-ketoacyl-CoA reductase (3-hydroxyoctadecanoyl-CoA) (EC 1.1.1.330), encoded by RHTO_05562. Included by getModelFromHomology
- 3-hydroxyoctadecanoyl-CoA ⇌ H2O + trans-octadec-2-enoyl-CoA in the endoplasmic reticulum membrane. B-hydroxyacyl-CoA dehydratase (trans-octadec-2-enoyl-CoA) (EC 4.2.1.134), encoded by RHTO_03657. Included by getModelFromHomology
- H+ + NADPH + trans-octadec-2-enoyl-CoA → stearoyl-CoA + NADP(+) in the endoplasmic reticulum membrane. trans-2-enoyl-CoA reductase (n-C18:0CoA) (EC 1.3.1.93), encoded by RHTO_05958. Included by getModelFromHomology
- malonyl-CoA + H+ + stearoyl-CoA → CO2 + CoA + 3-oxoicosanoyl-CoA in the endoplasmic reticulum membrane. elongase II or III (3-oxoicosanoyl-CoA) (EC 2.3.1.199), encoded by RHTO_02657. Included by getModelFromHomology
- H+ + 3-oxoicosanoyl-CoA + NADPH → NADP(+) + 3-hydroxyicosanoyl-CoA in the endoplasmic reticulum membrane. B-ketoacyl-CoA reductase (3-hydroxyicosanoyl-CoA) (EC 1.1.1.330), encoded by RHTO_05562. Included by getModelFromHomology
- 3-hydroxyicosanoyl-CoA ⇌ H2O + trans-icos-2-enoyl-CoA in the endoplasmic reticulum membrane. B-hydroxyacyl-CoA dehydratase (trans-icos-2-enoyl-CoA) (EC 4.2.1.134), encoded by RHTO_03657. Included by getModelFromHomology
- H+ + NADPH + trans-icos-2-enoyl-CoA → icosanoyl-CoA + NADP(+) in the endoplasmic reticulum membrane. trans-2-enoyl-CoA reductase (n-C20:0CoA) (EC 1.3.1.93), encoded by RHTO_05958. Included by getModelFromHomology
- malonyl-CoA + H+ + icosanoyl-CoA → CO2 + CoA + 3-oxodocosanoyl-CoA in the endoplasmic reticulum membrane. elongase II or III (3-oxodocosanoyl-CoA) (EC 2.3.1.199), encoded by RHTO_02657. Included by getModelFromHomology
- H+ + 3-oxodocosanoyl-CoA + NADPH → NADP(+) + 3-hydroxydocosanoyl-CoA in the endoplasmic reticulum membrane. B-ketoacyl-CoA reductase (3-hydroxydocosanoyl-CoA) (EC 1.1.1.330), encoded by RHTO_05562. Included by getModelFromHomology
- 3-hydroxydocosanoyl-CoA ⇌ H2O + trans-docos-2-enoyl-CoA in the endoplasmic reticulum membrane. B-hydroxyacyl-CoA dehydratase (trans-docos-2-enoyl-CoA) (EC 4.2.1.134), encoded by RHTO_03657. Included by getModelFromHomology
- H+ + NADPH + trans-docos-2-enoyl-CoA → docosanoyl-CoA + NADP(+) in the endoplasmic reticulum membrane. trans-2-enoyl-CoA reductase (n-C22:0CoA) (EC 1.3.1.93), encoded by RHTO_05958. Included by getModelFromHomology
- malonyl-CoA + H+ + docosanoyl-CoA → CO2 + CoA + 3-oxotetracosanoyl-CoA in the endoplasmic reticulum membrane. elongase II or III (3-oxotetracosanoyl-CoA) (EC 2.3.1.199), encoded by RHTO_02657. Included by getModelFromHomology
- H+ + 3-oxotetracosanoyl-CoA + NADPH → NADP(+) + 3-hydroxytetracosanoyl-CoA in the endoplasmic reticulum membrane. B-ketoacyl-CoA reductase (3-hydroxytetracosanoyl-CoA) (EC 1.1.1.330), encoded by RHTO_05562. Included by getModelFromHomology
- 3-hydroxytetracosanoyl-CoA ⇌ H2O + trans-tetracos-2-enoyl-CoA in the endoplasmic reticulum membrane. B-hydroxyacyl-CoA dehydratase (trans-tetracos-2-enoyl-CoA) (EC 4.2.1.134), encoded by RHTO_03657. Included by getModelFromHomology
- H+ + NADPH + trans-tetracos-2-enoyl-CoA → tetracosanoyl-CoA + NADP(+) in the endoplasmic reticulum membrane. trans-2-enoyl-CoA reductase (n-C24:0CoA) (EC 1.3.1.93), encoded by RHTO_05958. Included by getModelFromHomology
- malonyl-CoA + H+ + tetracosanoyl-CoA → CO2 + CoA + 3-oxohexacosanoyl-CoA in the endoplasmic reticulum membrane. elongase III (3-oxohexacosanoyl-CoA) (EC 2.3.1.199), encoded by RHTO_02657. Included by getModelFromHomology
- H+ + 3-oxohexacosanoyl-CoA + NADPH → NADP(+) + (S)-3-hydroxyhexacosanoyl-CoA in the endoplasmic reticulum membrane. B-ketoacyl-CoA reductase ((S)-3-hydroxyhexacosanoyl-CoA) (EC 1.1.1.330), encoded by RHTO_05562. Included by getModelFromHomology
- (S)-3-hydroxyhexacosanoyl-CoA ⇌ H2O + trans-hexacos-2-enoyl-CoA in the endoplasmic reticulum membrane. B-hydroxyacyl-CoA dehydratase (trans-hexacos-2-enoyl-CoA) (EC 4.2.1.134), encoded by RHTO_03657. Included by getModelFromHomology
- H+ + NADPH + trans-hexacos-2-enoyl-CoA → NADP(+) + hexacosanoyl-CoA in the endoplasmic reticulum membrane. trans-2-enoyl-CoA reductase (n-C26:0CoA) (EC 1.3.1.93), encoded by RHTO_05958. Included by getModelFromHomology
- H+ + stearoyl-CoA + oxygen + NADH → 2 H2O + NAD + oleoyl-CoA in the endoplasmic reticulum membrane. stearoyl-CoA desaturase (n-C18:0CoA -> n-C18:1CoA), ER membrane (EC 1.14.19.1), encoded by RHTO_03911. Included by getModelFromHomology
- H+ + palmitoyl-CoA + oxygen + NADH → 2 H2O + palmitoleoyl-CoA(4-) + NAD in the endoplasmic reticulum membrane. palmitoyl-CoA desaturase (n-C16:0CoA -> n-C16:1CoA), ER membrane (EC 1.14.19.1), encoded by RHTO_03911. Included by getModelFromHomology
- oxygen + palmitoleoyl-CoA(4-) → hydrogen peroxide + trans-2,cis-9-hexadecadienoyl-CoA in the peroxisome. acyl-CoA oxidase (palmitoleoyl-CoA) (EC 1.3.3.6), encoded by RHTO_03890. Included by getModelFromHomology
- oleoyl-CoA + oxygen → hydrogen peroxide + trans-2,cis-9-octadecadienoyl-CoA in the peroxisome. acyl-CoA oxidase (oleoyl-CoA) (EC 1.3.3.6), encoded by RHTO_03890. Included by getModelFromHomology
- CoA + acetoacetyl-CoA → 2 acetyl-CoA in the peroxisome. acetyl-CoA C-acyltransferase (acetyl-CoA) (EC 2.3.1.16), encoded by RHTO_00300 or RHTO_02848 or RHTO_07118. Included by getModelFromHomology
- CoA + 3-oxohexanoyl-CoA → acetyl-CoA + butanoyl-CoA in the peroxisome. acetyl-CoA C-acyltransferase (butanoyl-CoA) (EC 2.3.1.16), encoded by RHTO_00300 or RHTO_02848 or RHTO_07118. Included by getModelFromHomology
- H2O + butanoyl-CoA → CoA + H+ + butyrate in the peroxisome. peroxisomal acyl-CoA thioesterase (4:0) (EC 3.1.2.2), encoded by RHTO_01116. Identified from homology, manual curation
- oxygen + butanoyl-CoA → hydrogen peroxide + but-2-enoyl-CoA in the peroxisome. acyl-CoA oxidase (butanoyl-CoA) (EC 1.3.3.6), encoded by RHTO_03890. Included by getModelFromHomology
- CoA + 3-oxooctanoyl-CoA → acetyl-CoA + hexanoyl-CoA in the peroxisome. acetyl-CoA C-acyltransferase (hexanoyl-CoA) (EC 2.3.1.16), encoded by RHTO_00300 or RHTO_02848 or RHTO_07118. Included by getModelFromHomology
- H2O + hexanoyl-CoA → CoA + H+ + hexanoate in the peroxisome. peroxisomal acyl-CoA thioesterase (6:0) (EC 3.1.2.2), encoded by RHTO_01116. Identified from homology, manual curation
- oxygen + hexanoyl-CoA → hydrogen peroxide + trans-hex-2-enoyl-CoA in the peroxisome. acyl-CoA oxidase (hexanoyl-CoA) (EC 1.3.3.6), encoded by RHTO_03890. Included by getModelFromHomology
- CoA + 3-oxoicosanoyl-CoA → acetyl-CoA + stearoyl-CoA in the peroxisome. acetyl-CoA C-acyltransferase (stearoyl-CoA) (EC 2.3.1.16), encoded by RHTO_00300 or RHTO_02848 or RHTO_07118. Included by getModelFromHomology
- oxygen + stearoyl-CoA → hydrogen peroxide + trans-octadec-2-enoyl-CoA in the peroxisome. acyl-CoA oxidase (octadecanoyl-CoA) (EC 1.3.3.6), encoded by RHTO_03890. Included by getModelFromHomology
- CoA + 3-oxodocosanoyl-CoA → acetyl-CoA + icosanoyl-CoA in the peroxisome. acetyl-CoA C-acyltransferase (icosanoyl-CoA) (EC 2.3.1.16), encoded by RHTO_00300 or RHTO_02848 or RHTO_07118. Included by getModelFromHomology
- oxygen + icosanoyl-CoA → hydrogen peroxide + trans-icos-2-enoyl-CoA in the peroxisome. acyl-CoA oxidase (icosanoyl-CoA) (EC 1.3.3.6), encoded by RHTO_03890. Included by getModelFromHomology
- CoA + 3-oxotetracosanoyl-CoA → acetyl-CoA + docosanoyl-CoA in the peroxisome. acetyl-CoA C-acyltransferase (docosanoyl-CoA) (EC 2.3.1.16), encoded by RHTO_00300 or RHTO_02848 or RHTO_07118. Included by getModelFromHomology
- oxygen + docosanoyl-CoA → hydrogen peroxide + trans-docos-2-enoyl-CoA in the peroxisome. acyl-CoA oxidase (docosanoyl-CoA) (EC 1.3.3.6), encoded by RHTO_03890. Included by getModelFromHomology
- CoA + 3-oxo-cis-hexadec-9-enoyl-CoA → acetyl-CoA + cis-tetradec-7-enoyl-CoA in the peroxisome. acetyl-CoA C-acyltransferase (cis-tetradec-7-enoyl-CoA) (EC 2.3.1.16), encoded by RHTO_00300 or RHTO_02848 or RHTO_07118. Included by getModelFromHomology
- oxygen + cis-tetradec-7-enoyl-CoA → hydrogen peroxide + trans-2,cis-7-tetradecadienoyl-CoA in the peroxisome. acyl-CoA oxidase (cis-tetradec-7-enoyl-CoA) (EC 1.3.3.6), encoded by RHTO_03890. Included by getModelFromHomology
- CoA + 3-oxo-cis-tetradec-7-enoyl-CoA → acetyl-CoA + cis-dodec-5-enoyl-CoA in the peroxisome. acetyl-CoA C-acyltransferase (cis-dodec-5-enoyl-CoA) (EC 2.3.1.16), encoded by RHTO_00300 or RHTO_02848 or RHTO_07118. Included by getModelFromHomology
- oxygen + cis-dodec-5-enoyl-CoA → hydrogen peroxide + trans-2,cis-5-dodecadienoyl-CoA in the peroxisome. acyl-CoA oxidase (cis-dodec-5-enoyl-CoA) (EC 1.3.3.6), encoded by RHTO_03890. Included by getModelFromHomology
- CoA + 3-oxo-cis-dodec-5-enoyl-CoA → acetyl-CoA + cis-dec-3-enoyl-CoA in the peroxisome. acetyl-CoA C-acyltransferase (cis-dec-3-enoyl-CoA) (EC 2.3.1.16), encoded by RHTO_00300 or RHTO_02848 or RHTO_07118. Included by getModelFromHomology
- CoA + 3-oxo-cis-octadec-9-enoyl-CoA → acetyl-CoA + cis-hexadec-7-enoyl-CoA in the peroxisome. acetyl-CoA C-acyltransferase (cis-hexadec-7-enoyl-CoA) (EC 2.3.1.16), encoded by RHTO_00300 or RHTO_02848 or RHTO_07118. Included by getModelFromHomology
- oxygen + cis-hexadec-7-enoyl-CoA → hydrogen peroxide + trans-2,cis-7-hexadecadienoyl-CoA in the peroxisome. acyl-CoA oxidase (cis-hexadec-7-enoyl-CoA) (EC 1.3.3.6), encoded by RHTO_03890. Included by getModelFromHomology
- CoA + 3-oxo-cis-hexadec-7-enoyl-CoA → acetyl-CoA + cis-tetradec-5-enoyl-CoA in the peroxisome. acetyl-CoA C-acyltransferase (cis-tetradec-5-enoyl-CoA) (EC 2.3.1.16), encoded by RHTO_00300 or RHTO_02848 or RHTO_07118. Included by getModelFromHomology
- oxygen + cis-tetradec-5-enoyl-CoA → hydrogen peroxide + trans-2,cis-5-tetradecadienoyl-CoA in the peroxisome. acyl-CoA oxidase (cis-tetradec-5-enoyl-CoA) (EC 1.3.3.6), encoded by RHTO_03890. Included by getModelFromHomology
- CoA + 3-oxo-cis-tetradec-5-enoyl-CoA → acetyl-CoA + cis-dodec-3-enoyl-CoA in the peroxisome. acetyl-CoA C-acyltransferase (cis-dodec-3-enoyl-CoA) (EC 2.3.1.16), encoded by RHTO_00300 or RHTO_02848 or RHTO_07118. Included by getModelFromHomology

Genes: RHTO_00300, RHTO_02848, RHTO_07118, RHTO_03890, RHTO_01116, RHTO_02657, RHTO_05562, RHTO_03657, RHTO_05958, RHTO_03911